# Focal adhesion - Capra hircus (goat)
KEGG pathway chx04510
Organism: Capra hircus (goat) (Eukaryotes > Animals > Mammals > Artiodactyla)
Genes are placed on KEGG's reference pathway by orthology. The organism may not use every step.
Class: Cellular Processes > Cellular community - eukaryotes

Cell-matrix adhesions play essential roles in important biological processes including cell motility, cell proliferation, cell differentiation, regulation of gene expression and cell survival. At the cell-extracellular matrix contact points, specialized structures are formed and termed focal adhesions, where bundles of actin filaments are anchored to transmembrane receptors of the integrin family through a multi-molecular complex of junctional plaque proteins. Some of the constituents of focal adhesions participate in the structural link between membrane receptors and the actin cytoskeleton, while others are signalling molecules, including different protein kinases and phosphatases, their substrates, and various adapter proteins. Integrin signaling is dependent upon the non-receptor tyrosine kinase activities of the FAK and src proteins as well as the adaptor protein functions of FAK, src and Shc to initiate downstream signaling events. These signalling events culminate in reorganization of the actin cytoskeleton; a prerequisite for changes in cell shape and motility, and gene expression. Similar morphological alterations and modulation of gene expression are initiated by the binding of growth factors to their respective receptors, emphasizing the considerable crosstalk between adhesion- and growth factor-mediated signalling.

[Interactions and regulation (reference wiring, genes placed by orthology)]
* VWF group (VWF, THBS1, THBS2, THBS4, COMP, THBS3, LAMC1, LAMB1, LAMA1, LAMA2, FN1, COL1A1, COL1A2, COL2A1, COL4A1, COL4A2, COL4A6, COL4A5, COL4A4, COL4A3, COL6A3, COL6A6, COL6A5, COL6A1, COL6A2, COL9A1, COL9A2, COL9A3, LAMA5, LAMA3, LAMA4, LAMB3, LAMB4, LAMC2, LAMC3, CHAD, RELN, SPP1, VTN, TNXB, TNC, TNN, TNR, IBSP, 108634775 [COL1A], 108633195 [COL4A], 102179246 [LAMB2], 102183372 [LAMB2]) activates the complex of ITGB1 group (ITGB1, ITGB3, ITGB4, ITGB5, ITGB6, ITGB7, ITGB8) + ITGA2B group (ITGA2B, ITGA1, ITGA2, ITGA3, ITGA4, ITGA5, ITGA6, ITGAV, ITGA7, ITGA8, ITGA9, ITGA10, ITGA11).
* FLNA/FLNB binds the complex of ITGB1 group + ITGA2B group.
* ZYX binds ACTN1/ACTN4 and ACTG1/ACTB.
* ACTN1/ACTN4 binds the complex of ITGB1 group + ITGA2B group.
* VASP binds the complex of ITGB1 group + ITGA2B group and ACTG1/ACTB.
* EMP2 binds ITGB1 group.
* ITGB1 group binds CAV1/CAV2/CAV3 and PRKCA/PRKCB/PRKCG.
* ITGB1 group activates SRC and PTK2.
* CAV1/CAV2/CAV3 activates FYN.
* FYN activates SHC1 group (SHC1, SHC2, SHC3, SHC4) by phosphorylation.
* SHC1 group activates GRB2.
* GRB2 activates SOS2/SOS1.
* SOS2/SOS1 activates HRAS.
* HRAS activates PIK3CA group (PIK3CA, PIK3CD, PIK3CB, PIK3R2, PIK3R3, PIK3R1) and RAF1.
* PIK3CA group is linked to ILK, PDPK1, AKT1/AKT3/AKT2 and VAV2/VAV1/VAV3 via Phosphatidylinositol-3,4,5-trisphosphate.
* PDPK1 phosphorylates AKT1/AKT3/AKT2.
* AKT1/AKT3/AKT2 inhibits GSK3B by phosphorylation.
* GSK3B inhibits CTNNB1 by phosphorylation.
* CTNNB1 induces expression of CCND1/CCND2/CCND3.
* ILK binds PXN.
* ILK phosphorylates AKT1/AKT3/AKT2.
* PXN binds the complex of ITGB1 group + ITGA2B group, VCL and PARVG/PARVA/PARVB.
* PXN acts indirectly on ACTG1/ACTB.
* PARVG/PARVA/PARVB binds the complex of ITGB1 group + ITGA2B group, ILK and ACTG1/ACTB.
* VCL binds ACTN1/ACTN4, TLN2/TLN1 and ACTG1/ACTB.
* TLN2/TLN1 binds the complex of ITGB1 group + ITGA2B group.
* VAV2/VAV1/VAV3 activates RAC1/RAC2/RAC3.
* RAC1/RAC2/RAC3 activates PAK1 group (PAK1, PAK2, PAK3, PAK4, PAK5, PAK6).
* RAC1/RAC2/RAC3 acts indirectly on MAPK8/MAPK9/MAPK10 (phosphorylation).
* RAC1/RAC2/RAC3 indirectly activates ACTG1/ACTB.
* PAK1 group phosphorylates RAF1 and MAP2K1.
* PAK1 group inhibits MYLK4 group (MYLK4, MYLK3, MYLK2, MYLK) by phosphorylation.
* MYLK4 group activates MYL2 group (MYL2, MYL7, MYL9, MYL10, MYL11, 102174891 [MYL12], 102175348 [MYL12]) by phosphorylation.
* MYL2 group activates ACTG1/ACTB.
* RAF1 phosphorylates MAP2K1.
* RAF1 inhibits BAD by phosphorylation.
* MAP2K1 phosphorylates MAPK1/MAPK3.
* MAP2K1 inhibits BAD by phosphorylation.
* MAPK1/MAPK3 phosphorylates ELK1 and BCL2.
* ELK1 induces expression of CCND1/CCND2/CCND3 and BIRC2/BIRC3/XIAP.
* MAPK8/MAPK9/MAPK10 phosphorylates JUN.
* JUN induces expression of CCND1/CCND2/CCND3.
* PRKCA/PRKCB/PRKCG activates PTK2 by phosphorylation.
* PTK2 activates PIK3CA group and GRB2.
* PTK2 phosphorylates SRC, RASGRF1 and BCAR1.
* PTK2 activates SHC1 group and PXN by phosphorylation.
* PTK2 acts indirectly on CAPN2.
* RASGRF1 activates RHOA.
* RHOA activates DIAPH1, ROCK1/ROCK2 and PIP5K1A/PIP5K1C/PIP5K1B.
* ROCK1/ROCK2 phosphorylates MYL2 group.
* ROCK1/ROCK2 inhibits PPP1CB group (PPP1CB, PPP1CC, PPP1CA, PPP1R12A, PPP1R12B, PPP1R12C) by phosphorylation.
* PPP1CB group inhibits MYL2 group by dephosphorylation.
* DIAPH1 acts indirectly on ACTG1/ACTB.
* PIP5K1A/PIP5K1C/PIP5K1B is linked to VCL and ACTG1/ACTB via 1-Phosphatidyl-D-myo-inositol 4,5-bisphosphate.
* SRC phosphorylates ARHGAP35/ARHGAP5.
* ARHGAP35/ARHGAP5 inhibits RHOA.
* CAPN2 inhibits TLN2/TLN1.
* BCAR1 activates CRK/CRKL.
* CRK/CRKL activates DOCK1, RAPGEF1 and PXN.
* RAPGEF1 activates RAP1A/RAP1B.
* RAP1A/RAP1B activates MAPK8/MAPK9/MAPK10 and BRAF.
* BRAF phosphorylates MAP2K1.
* DOCK1 activates RAC1/RAC2/RAC3.
* PTEN inhibits PTK2 by dephosphorylation.
* PTEN inhibits Phosphatidylinositol-3,4,5-trisphosphate by dephosphorylation.
* Phosphatidylinositol-3,4,5-trisphosphate activates ILK, PDPK1 and AKT1/AKT3/AKT2.
* CDC42 activates PAK1 group.
* CDC42 indirectly activates ACTG1/ACTB and RAC1/RAC2/RAC3.
* EGF group (EGF, PDGFA, PDGFB, VEGFA, VEGFB, PGF, VEGFD, VEGFC, PDGFD, PDGFC, IGF1, HGF) activates EGFR group (EGFR, PDGFRA, ERBB2, IGF1R, PDGFRB, FLT1, FLT4, KDR, MET).
* EGFR group activates SHC1 group, PTK2 and PIK3CA group.
* EMP1 binds EGFR group.

[Genes]
* COL2A1 (100860743): collagen alpha-1(II) chain [K19719]
* CAV1 (100860749): caveolin-1 isoform X1 [K06278]
* SPP1 (100860805): osteopontin precursor [K06250]
* COL1A1 (100860828): collagen alpha-1(I) chain isoform X1 [K06236]
* KDR (100860836): vascular endothelial growth factor receptor 2 [K05098; EC 2.7.10.1]
* FLT1 (100860837): vascular endothelial growth factor receptor 1 [K05096; EC 2.7.10.1]
* IGF1 (100860838): insulin-like growth factor I precursor [K05459]
* ACTG1 (100860883): actin, cytoplasmic 2 [K05692]
* AKT1 (100860904): RAC-alpha serine/threonine-protein kinase [K04456; EC 2.7.11.1]
* COL1A2 (100860940): collagen alpha-2(I) chain [K06236]
* VEGFA (100860957): vascular endothelial growth factor A isoform 1 precursor [K05448]
* THBS1 (100860971): thrombospondin-1 isoform X1 [K16857]
* PAK6 (100860973): serine/threonine-protein kinase PAK 6 isoform X1 [K05735; EC 2.7.11.1]
* MAPK8 (100861087): mitogen-activated protein kinase 8 isoform X1 [K04440; EC 2.7.11.24]
* MYL11 (100861163): myosin regulatory light chain 2, skeletal muscle isoform [K12758]
* IGF1R (100861165): insulin-like growth factor 1 receptor [K05087; EC 2.7.10.1]
* VTN (100861216): vitronectin [K06251]
* BCL2 (100861254): apoptosis regulator Bcl-2 [K02161]
* LAMB3 (102168376): laminin subunit beta-3 [K06244]
* PIK3CA (102168391): phosphatidylinositol 4,5-bisphosphate 3-kinase catalytic subunit alpha isoform [K00922; EC 2.7.1.153]
* PDGFD (102168651): platelet-derived growth factor D isoform X1 [K05450]
* PDGFC (102168934): platelet-derived growth factor C isoform X1 [K05450]
* PGF (102169297): placenta growth factor isoform X1 [K16859]
* ITGB3 (102169417): integrin beta-3 [K06493]
* COL6A3 (102169643): collagen alpha-3(VI) chain isoform X5 [K06238]
* CCND1 (102169650): G1/S-specific cyclin-D1 [K04503]
* ITGA7 (102169839): integrin alpha-7 isoform X1 [K06583]
* SHC2 (102169956): LOW QUALITY PROTEIN: SHC-transforming protein 2 [K17447]
* XIAP (102170035): E3 ubiquitin-protein ligase XIAP [K04725; EC 2.3.2.27]
* PARVG (102170125): gamma-parvin [K06275]
* ELK1 (102170129): ETS domain-containing protein Elk-1 [K04375]
* PIK3R2 (102170135): phosphatidylinositol 3-kinase regulatory subunit beta isoform X1 [K02649]
* LAMC1 (102170256): laminin subunit gamma-1 [K05635]
* GRB2 (102170356): growth factor receptor-bound protein 2 [K04364]
* MAPK9 (102170408): mitogen-activated protein kinase 9 isoform X1 [K04440; EC 2.7.11.24]
* LAMC2 (102170540): laminin subunit gamma-2 [K06246]
* RASGRF1 (102170917): ras-specific guanine nucleotide-releasing factor 1 [K04349]
* SHC1 (102170926): SHC-transforming protein 1 isoform X1 [K06279]
* PPP1CB (102170985): serine/threonine-protein phosphatase PP1-beta catalytic subunit [K06269; EC 3.1.3.16]
* ROCK1 (102171022): rho-associated protein kinase 1 [K04514; EC 2.7.11.39]
* ITGA11 (102171074): integrin alpha-11 isoform X1 [K06587]
* COL4A1 (102171079): LOW QUALITY PROTEIN: collagen alpha-1(IV) chain [K06237]
* COL4A2 (102171347): collagen alpha-2(IV) chain [K06237]
* PARVA (102171628): alpha-parvin isoform X1 [K06275]
* LAMA5 (102171801): laminin subunit alpha-5 [K06240]
* PRKCB (102172114): protein kinase C beta type isoform X2 [K19662; EC 2.7.11.13]
* ITGA2 (102172198): integrin alpha-2 [K06481]
* ITGA1 (102172761): integrin alpha-1 [K06480]
* EGFR (102172767): epidermal growth factor receptor [K04361; EC 2.7.10.1]
* RELN (102172966): reelin isoform X1 [K06249; EC 3.4.21.-]
* RAC1 (102173438): ras-related C3 botulinum toxin substrate 1 isoform X1 [K04392]
* BIRC2 (102173485): baculoviral IAP repeat-containing protein 2 isoform X1 [K16060]
* ITGB5 (102173608): integrin beta-5 [K06588]
* BIRC3 (102173952): baculoviral IAP repeat-containing protein 3 [K16060]
* PDGFRA (102174007): platelet-derived growth factor receptor alpha [K04363; EC 2.7.10.1]
* AKT3 (102174051): RAC-gamma serine/threonine-protein kinase isoform X1 [K04456; EC 2.7.11.1]
* ITGA9 (102174073): integrin alpha-9 [K06585]
* PIP5K1A (102174079): phosphatidylinositol 4-phosphate 5-kinase type-1 alpha isoform X1 [K00889; EC 2.7.1.68]
* PDGFA (102174268): platelet-derived growth factor subunit A isoform X1 [K04359]
* CRK (102174330): adapter molecule crk isoform X1 [K04438]
* BRAF (102174360): serine/threonine-protein kinase B-raf isoform X1 [K04365; EC 2.7.11.1]
* TNXB (102174446): tenascin-X isoform X1 [K06252]
* DOCK1 (102174457): dedicator of cytokinesis protein 1 isoform X1 [K13708]
* RAP1B (102174543): ras-related protein Rap-1b [K07836]
* PIP5K1C (102174559): phosphatidylinositol 4-phosphate 5-kinase type-1 gamma isoform X1 [K00889; EC 2.7.1.68]
* 102174891: myosin regulatory light polypeptide 9 isoform X2 [K12757]
* LAMB4 (102174902): LOW QUALITY PROTEIN: laminin subunit beta-4 [K06245]
* CRKL (102175206): crk-like protein [K04438]
* PARVB (102175280): beta-parvin [K06275]
* 102175348: myosin regulatory light chain 12B [K12757]
* TLN2 (102175583): talin-2 isoform X1 [K06271]
* IBSP (102175843): bone sialoprotein 2 [K06253]
* PRKCG (102175984): protein kinase C gamma type [K19663; EC 2.7.11.13]
* LAMA1 (102176003): laminin subunit alpha-1 isoform X1 [K05637]
* RAPGEF1 (102176334): rap guanine nucleotide exchange factor 1 isoform X1 [K06277]
* GSK3B (102176363): glycogen synthase kinase-3 beta isoform X1 [K03083; EC 2.7.11.26]
* BCAR1 (102176451): breast cancer anti-estrogen resistance protein 1 isoform X1 [K05726]
* CAV2 (102176581): caveolin-2 isoform X1 [K12958]
* ITGA5 (102176587): integrin alpha-5 [K06484]
* FLNA (102176601): filamin-A isoform X1 [K04437]
* LAMB1 (102176661): laminin subunit beta-1 [K05636]
* COL4A6 (102176677): collagen alpha-6(IV) chain [K06237]
* CHAD (102176727): chondroadherin [K06248]
* VAV2 (102176802): guanine nucleotide exchange factor VAV2 isoform X1 [K05730]
* PAK2 (102176919): serine/threonine-protein kinase PAK 2 [K04410; EC 2.7.11.1]
* RAP1A (102176930): ras-related protein Rap-1A [K04353]
* COL4A5 (102176947): collagen alpha-5(IV) chain isoform X2 [K06237]
* ACTN1 (102176966): alpha-actinin-1 isoform X1 [K05699]
* MYL10 (102177024): myosin regulatory light chain 10 [K12756]
* ILK (102177259): integrin-linked protein kinase [K06272; EC 2.7.11.1]
* ARHGAP35 (102177274): rho GTPase-activating protein 35 [K05732]
* VAV1 (102177428): proto-oncogene vav [K05730]
* LAMA4 (102177440): laminin subunit alpha-4 isoform X1 [K06241]
* PIK3CD (102177551): phosphatidylinositol 4,5-bisphosphate 3-kinase catalytic subunit delta isoform isoform X1 [K00922; EC 2.7.1.153]
* PTK2 (102177814): focal adhesion kinase 1 isoform X1 [K05725; EC 2.7.10.2]
* ITGB1 (102178060): integrin beta-1 precursor [K05719]
* MYL9 (102178087): myosin regulatory light polypeptide 9 isoform X1 [K12755]
* PXN (102178097): paxillin isoform X1 [K05760]
* RAC2 (102178149): ras-related C3 botulinum toxin substrate 2 [K07860]
* COL6A6 (102178401): collagen alpha-6(VI) chain [K06238]
* RAC3 (102178569): ras-related C3 botulinum toxin substrate 3 isoform X1 [K07861]
* ARHGAP5 (102178574): rho GTPase-activating protein 5 isoform X1 [K13709]
* COL6A5 (102178669): collagen alpha-5(VI) chain isoform X1 [K06238]
* TNC (102179198): tenascin isoform X1 [K06252]
* 102179246: laminin, beta 2 [K06243]
* PIK3R3 (102179343): phosphatidylinositol 3-kinase regulatory subunit gamma [K02649]
* TLN1 (102179669): talin-1 isoform X1 [K06271]
* FYN (102179673): tyrosine-protein kinase Fyn isoform X1 [K05703; EC 2.7.10.2]
* THBS2 (102179674): thrombospondin-2 [K04659]
* THBS4 (102179675): thrombospondin-4 [K04659]
* SHC4 (102179773): SHC-transforming protein 4 isoform X1 [K17449]
* ACTN4 (102179802): alpha-actinin-4 isoform X1 [K05699]
* ACTB (102179831): actin, cytoplasmic 1 [K05692]
* MYL2 (102179873): myosin regulatory light chain 2, ventricular/cardiac muscle isoform [K10351]
* ITGB7 (102180190): integrin beta-7 isoform X1 [K06590]
* FLT4 (102180480): vascular endothelial growth factor receptor 3 isoform X1 [K05097; EC 2.7.10.1]
* CCND2 (102180657): G1/S-specific cyclin-D2 [K10151]
* PAK1 (102180827): serine/threonine-protein kinase PAK 1 [K04409; EC 2.7.11.1]
* PRKCA (102180890): protein kinase C alpha type [K02677; EC 2.7.11.13]
* PPP1CC (102181064): serine/threonine-protein phosphatase PP1-gamma catalytic subunit [K06269; EC 3.1.3.16]
* RHOA (102181169): transforming protein RhoA [K04513]
* MET (102181186): hepatocyte growth factor receptor isoform X2 [K05099; EC 2.7.10.1]
* PAK5 (102181217): serine/threonine-protein kinase PAK 7 [K05736; EC 2.7.11.1]
* CAPN2 (102181227): calpain-2 catalytic subunit [K03853; EC 3.4.22.53]
* TNN (102181229): tenascin-N [K06252]
* MYLK4 (102181454): myosin light chain kinase family member 4 isoform X1 [K00907; EC 2.7.11.18]
* TNR (102181525): tenascin-R [K06252]
* PPP1CA (102181571): serine/threonine-protein phosphatase PP1-alpha catalytic subunit [K06269; EC 3.1.3.16]
* ROCK2 (102181692): rho-associated protein kinase 2 isoform X1 [K17388; EC 2.7.11.39]
* ITGA8 (102181695): integrin alpha-8 isoform X1 [K06584]
* PPP1R12B (102181773): protein phosphatase 1 regulatory subunit 12B isoform X1 [K12329]
* MYLK3 (102181980): myosin light chain kinase 3 isoform X1 [K00907; EC 2.7.11.18]
* ERBB2 (102181989): receptor tyrosine-protein kinase erbB-2 [K05083; EC 2.7.10.1]
* MYLK2 (102182147): myosin light chain kinase 2, skeletal/cardiac muscle [K00907; EC 2.7.11.18]
* PAK4 (102182530): LOW QUALITY PROTEIN: serine/threonine-protein kinase PAK 4 [K05734; EC 2.7.11.1]
* FN1 (102182645): fibronectin isoform X1 [K05717]
* MAPK10 (102182774): mitogen-activated protein kinase 10 isoform X1 [K04440; EC 2.7.11.24]
* SRC (102182890): proto-oncogene tyrosine-protein kinase Src isoform X1 [K05704; EC 2.7.10.2]
* ITGA4 (102183190): integrin alpha-4 [K06483]
* HGF (102183288): hepatocyte growth factor isoform X2 [K05460]
* PPP1R12A (102183294): protein phosphatase 1 regulatory subunit 12A isoform X1 [K06270]
* 102183372: laminin, beta 2 [K06243]
* PAK3 (102183402): serine/threonine-protein kinase PAK 3 isoform X1 [K05733; EC 2.7.11.1]
* ITGA2B (102183451): integrin alpha-IIb isoform X1 [K06476]
* DIAPH1 (102183869): protein diaphanous homolog 1 isoform X1 [K05740]
* SOS2 (102184154): son of sevenless homolog 2 [K03099]
* PDGFB (102184232): platelet-derived growth factor subunit B isoform X2 [K17386]
* PDGFRB (102184426): platelet-derived growth factor receptor beta isoform X1 [K05089; EC 2.7.10.1]
* LAMC3 (102184914): laminin subunit gamma-3 [K06247]
* PDPK1 (102184966): 3-phosphoinositide-dependent protein kinase 1 isoform X1 [K06276; EC 2.7.11.1]
* PIK3CB (102185042): phosphatidylinositol 4,5-bisphosphate 3-kinase catalytic subunit beta isoform [K00922; EC 2.7.1.153]
* ZYX (102185146): zyxin [K06273]
* COL9A1 (102185378): LOW QUALITY PROTEIN: collagen alpha-1(IX) chain [K08131]
* ITGA10 (102185415): integrin alpha-10 isoform X1 [K06586]
* JUN (102185423): transcription factor AP-1 [K04448]
* ITGA3 (102185499): integrin alpha-3 [K06482]
* VEGFD (102185645): vascular endothelial growth factor D [K05449]
* SOS1 (102185660): son of sevenless homolog 1 isoform X1 [K03099]
* MYL7 (102185710): myosin regulatory light chain 2, atrial isoform [K12754]
* PTEN (102185891): phosphatidylinositol 3,4,5-trisphosphate 3-phosphatase and dual-specificity protein phosphatase PTEN isoform X2 [K01110; EC 3.1.3.16, 3.1.3.48, 3.1.3.67]
* MAPK1 (102186040): mitogen-activated protein kinase 1 [K04371; EC 2.7.11.24]
* ITGA6 (102186530): integrin alpha-6 isoform X1 [K06485]
* PIP5K1B (102186592): phosphatidylinositol 4-phosphate 5-kinase type-1 beta isoform X2 [K00889; EC 2.7.1.68]
* HRAS (102186668): GTPase HRas isoform X1 [K02833]
* COL9A2 (102186825): collagen alpha-2(IX) chain [K08131]
* LAMA2 (102187050): laminin subunit alpha-2 isoform X1 [K05637]
* AKT2 (102187521): RAC-beta serine/threonine-protein kinase [K04456; EC 2.7.11.1]
* FLNB (102187630): filamin-B isoform X6 [K27392]
* PPP1R12C (102187707): protein phosphatase 1 regulatory subunit 12C isoform X1 [K17457]
* ITGAV (102187813): integrin alpha-V precursor [K06487]
* ITGB6 (102188539): integrin beta-6 precursor [K06589]
* COL9A3 (102188580): collagen alpha-3(IX) chain [K08131]
* CDC42 (102188638): cell division control protein 42 homolog isoform X1 [K04393]
* PIK3R1 (102188710): phosphatidylinositol 3-kinase regulatory subunit alpha isoform X1 [K02649]
* VCL (102188740): vinculin isoform X1 [K05700]
* MAPK3 (102188824): mitogen-activated protein kinase 3 [K04371; EC 2.7.11.24]
* VEGFB (102189099): vascular endothelial growth factor B isoform X1 [K16858]
* VASP (102189153): vasodilator-stimulated phosphoprotein isoform X1 [K06274]
* VAV3 (102189645): guanine nucleotide exchange factor VAV3 [K05730]
* SHC3 (102189677): SHC-transforming protein 3 isoform X1 [K17448]
* CAV3 (102189719): caveolin-3 [K12959]
* VEGFC (102189826): vascular endothelial growth factor C [K05449]
* BAD (102189930): bcl2-associated agonist of cell death [K02158]
* COL4A4 (102190083): collagen alpha-4(IV) chain [K06237]
* COMP (102190117): cartilage oligomeric matrix protein isoform X1 [K04659]
* EMP2 (102190283): epithelial membrane protein 2 [K26256]
* COL4A3 (102190364): collagen alpha-3(IV) chain [K06237]
* CCND3 (102190470): G1/S-specific cyclin-D3 isoform X1 [K10152]
* MAP2K1 (102190520): dual specificity mitogen-activated protein kinase kinase 1 isoform X4 [K04368; EC 2.7.12.2]
* MYLK (102190641): LOW QUALITY PROTEIN: myosin light chain kinase, smooth muscle [K00907; EC 2.7.11.18]
* THBS3 (102190652): thrombospondin-3 [K04659]
* LAMA3 (102190835): laminin subunit alpha-3 isoform X1 [K06240]
* COL6A1 (102191085): collagen alpha-1(VI) chain [K06238]
* VWF (102191119): von Willebrand factor [K03900]
* ITGB4 (102191175): integrin beta-4 isoform X1 [K06525]
* ITGB8 (102191301): integrin beta-8 isoform X2 [K06591]
* COL6A2 (102191378): collagen alpha-2(VI) chain isoform X1 [K06238]
* CTNNB1 (102191742): catenin beta-1 [K02105]
* EGF (106502173): LOW QUALITY PROTEIN: pro-epidermal growth factor [K04357]
* 108633195: collagen type IV alpha [K06237]
* 108634775: collagen type I alpha [K06236]
* EMP1 (108636055): epithelial membrane protein 1 [K26255]
* RAF1 (108638619): RAF proto-oncogene serine/threonine-protein kinase [K04366; EC 2.7.11.1]

[Compounds on the reference map, across all species]
1-Phosphatidyl-D-myo-inositol 4,5-bisphosphate; Phosphatidylinositol-3,4,5-trisphosphate

[Related pathways]
* MAPK signaling pathway; Cytokine-cytokine receptor interaction; Phosphatidylinositol signaling system; Cell cycle; PI3K-Akt signaling pathway; Wnt signaling pathway; ECM-receptor interaction; Regulation of actin cytoskeleton

[References]
* Berman AE et al. Integrins: structure and signaling. Biochemistry (Mosc) 68:1284-99 (2003) doi:10.1023/b:biry.0000011649.03634.74
* Lee JW and Juliano R. Mitogenic signal transduction by integrin- and growth factor receptor-mediated pathways. Mol Cells 17:188-202 (2004)
* Danen EH and Yamada KM. Fibronectin, integrins, and growth control. J Cell Physiol 189:1-13 (2001) doi:10.1002/jcp.1137
* Guo W and Giancotti FG. Integrin signalling during tumour progression. Nat Rev Mol Cell Biol 5:816-26 (2004) doi:10.1038/nrm1490
* Petit V and Thiery JP. Focal adhesions: structure and dynamics. Biol Cell 92:477-94 (2000) doi:10.1016/S0248-4900(00)01101-1
* Stupack DG and Cheresh DA. Get a ligand, get a life: integrins, signaling and cell survival. J Cell Sci 115:3729-38 (2002) doi:10.1242/jcs.00071
* Parsons JT. Focal adhesion kinase: the first ten years. J Cell Sci 116:1409-16 (2003) doi:10.1242/jcs.00373
* Mitra SK et al. Focal adhesion kinase: in command and control of cell motility. Nat Rev Mol Cell Biol 6:56-68 (2005) doi:10.1038/nrm1549
* Comoglio PM et al. Interactions between growth factor receptors and adhesion molecules: breaking the rules. Curr Opin Cell Biol 15:565-71 (2003) doi:10.1016/S0955-0674(03)00096-6
* Schlaepfer DD and Mitra SK. Multiple connections link FAK to cell motility and invasion. Curr Opin Genet Dev 14:92-101 (2004) doi:10.1016/j.gde.2003.12.002
* Burridge K and Wennerberg K. Rho and Rac take center stage. Cell 116:167-79 (2004) doi:10.1016/S0092-8674(04)00003-0
* Schmitz AA et al. Rho GTPases: signaling, migration, and invasion. Exp Cell Res 261:1-12 (2000) doi:10.1006/excr.2000.5049
* Vanhaesebroeck B and Alessi DR. The PI3K-PDK1 connection: more than just a road to PKB. Biochem J 346 Pt 3:561-76 (2000) doi:10.1042/bj3460561
* Nicholson KM and Anderson NG. The protein kinase B/Akt signalling pathway in human malignancy. Cell Signal 14:381-95 (2002) doi:10.1016/S0898-6568(01)00271-6
* Oloumi A et al. Regulation of E-cadherin expression and beta-catenin/Tcf transcriptional activity by the integrin-linked kinase. Biochim Biophys Acta 1691:1-15 (2004) doi:10.1016/j.bbamcr.2003.12.002
* Turner CE. Paxillin and focal adhesion signalling. Nat Cell Biol 2:E231-6 (2000) doi:10.1038/35046659
* Hlobilkova A et al. The mechanism of action of the tumour suppressor gene PTEN. Biomed Pap Med Fac Univ Palacky Olomouc Czech Repub 147:19-25 (2003)
